Organism: Oceanobacillus chungangensis. Proteins placed by automatic annotation (unreviewed entries).

Sub-pathway: D-alanine from L-alanine
Step 1 of 1: alanine racemase (EC 5.1.1.1). Genes: CWR45_13315 (A0A3D8PLS6)
  L-alanine = D-alanine [RHEA:20249]

Pathway: D-alanine biosynthesis (amino-acid biosynthesis) in Oceanobacillus chungangensis.
